Organism: Gambusia affinis. Proteins placed by automatic annotation (unreviewed entries).

Member: trimethyllysine dioxygenase (EC 1.14.11.8). Genes: CCH79_00002116 (A0A315VU09)
  N(6),N(6),N(6)-trimethyl-L-lysine + 2-oxoglutarate + O2 = (3S)-3-hydroxy-N(6),N(6),N(6)-trimethyl-L-lysine + succinate + CO2 [RHEA:14181]

Pathway: carnitine biosynthesis (amine and polyamine biosynthesis) in Gambusia affinis.
